AMP biosynthesis via salvage pathway in Aeromicrobium chenweiae

Class: Purine metabolism. Proteins placed by automatic annotation (unreviewed entries).

Sub-pathway: AMP from ADP
Step 1 of 1: adenylate kinase (EC 2.7.4.3). Genes: adk (C3E78_14800, A0A2S0WPV8)
  AMP + ATP = 2 ADP [RHEA:12973]

Sub-pathway: AMP from adenine
Step 1 of 1: adenine phosphoribosyltransferase (EC 2.4.2.7). Genes: apt (C3E78_10340, A0A2S0WMT2)
  AMP + diphosphate = 5-phospho-alpha-D-ribose 1-diphosphate + adenine [RHEA:16609]
